Hypericibacter-adhaerens (paromita98/RECONSTRUCTION-OF-GENOME-SCALE-METABOLIC-MODEL): NAD/NADP-NADH/NADPH cytosolic interconversion (yeast)
Organism: Hypericibacter adhaerens
19 reactions and 27 genes.

1. ATP:NAD+ 2'-phosphotransferase (rxn00077_c0), EC 2.7.1.23
   ATP + NAD -> H+ + ADP + NADP  (cytosol)
   Genes: NZ_CP042582_1_3963143_3963841
   KEGG R00104; MetaNetX MNXR101882

2. ATP:NADH 2'-phosphotransferase (rxn00078_c0), EC 2.7.1.86, 2.7.1.96
   ATP + NADH -> H+ + ADP + NADPH  (cytosol)
   KEGG R00105; MetaNetX MNXR106390

3. Isocitrate:NADP+ oxidoreductase (decarboxylating) (rxn00198_c0), EC 1.1.1.42
   NADP + Isocitrate -> CO2 + 2-Oxoglutarate + NADPH  (cytosol)
   KEGG R00267; MetaNetX MNXR100781

4. Acetaldehyde:NADP+ oxidoreductase (rxn00507_c0), EC 1.2.1.4
   H2O + NADP + Acetaldehyde -> 2 H+ + NADPH + Acetate  (cytosol)
   Genes: NZ_CP042582_1_1453657_1452206 or NZ_CP042582_1_1991479_1992948 or NZ_CP042582_1_2425901_2427379 or NZ_CP042582_1_2951513_2950020 or NZ_CP042582_1_2965782_2967065 or NZ_CP042582_1_3361473_3360076 or NZ_CP042582_1_4032050_4030602 or NZ_CP042582_1_4076537_4075089 or NZ_CP042582_1_5062101_5063570 or NZ_CP042582_1_5118414_5119880 or NZ_CP042582_1_5321985_5320555 or NZ_CP042582_1_5355824_5357293 or NZ_CP042582_1_714581_713151 or NZ_CP042582_1_722218_720725 or NZ_CP042582_1_957101_958552
   KEGG R00711; MetaNetX MNXR95750

5. D-glucose-6-phosphate:NADP+ 1-oxidoreductase (rxn00604_c0), EC 1.1.1.49
   NADP + D-glucose-6-phosphate <-> H+ + NADPH + 6-phospho-D-glucono-1-5-lactone  (cytosol)
   KEGG R00835; MetaNetX MNXR99907

6. beta-D-Glucose-6-phosphate:NADP+ 1-oxoreductase (rxn01975_c0), EC 1.1.1.49
   NADP + beta-D-Glucose 6-phosphate <-> H+ + NADPH + 6-phospho-D-glucono-1-5-lactone  (cytosol)
   KEGG R02736; MetaNetX MNXR99903

7. D-glucose-6-phosphate:NADP+ 1-oxidoreductase (rxn15072_c0), EC 1.1.1.49
   NADP + 6-O-phosphonato-alpha-D-glucopyranose <-> H+ + NADPH + 6-phospho-D-glucono-1-5-lactone  (cytosol)

8. Isocitrate:NADP+ oxidoreductase (decarboxylating) (rxn01387_c0), EC 1.1.1.42
   NADP + Isocitrate <-> H+ + NADPH + Oxalosuccinate  (cytosol)
   KEGG R01899; MetaNetX MNXR105340

9. oxalosuccinate carboxy-lyase (2-oxoglutarate-forming) (rxn00199_c0), EC 1.1.1.42
   H+ + Oxalosuccinate -> CO2 + 2-Oxoglutarate  (cytosol)
   KEGG R00268; MetaNetX MNXR105305

10. Isocitrate:NADP+ oxidoreductase (rxn15278_c0), EC 1.1.1.42
   NADP + D-threo-Isocitric acid <-> H+ + NADPH + Oxalosuccinate  (cytosol)

11. Isocitrate:NADP+ oxidoreductase (rxn15279_c0), EC 1.1.1.42
   NADP + D-erythro-Isocitric acid <-> H+ + NADPH + Oxalosuccinate  (cytosol)

12. 6-Oxohexanoate:NADP oxidoreductase (rxn03455_c0), EC 1.2.1.4
   H2O + NADP + 6-Oxohexanoate <-> 2 H+ + NADPH + Adipate  (cytosol)
   Genes: NZ_CP042582_1_1089417_1090826 or NZ_CP042582_1_1793928_1795355 or NZ_CP042582_1_1991488_1992942 or NZ_CP042582_1_2425901_2427379 or NZ_CP042582_1_2951513_2950020 or NZ_CP042582_1_2965620_2967080 or NZ_CP042582_1_3361461_3360064 or NZ_CP042582_1_4032050_4030602 or NZ_CP042582_1_4076537_4075089 or NZ_CP042582_1_4664108_4662582 or NZ_CP042582_1_5062149_5063594 or NZ_CP042582_1_5118402_5119871 or NZ_CP042582_1_5321976_5320555 or NZ_CP042582_1_5355824_5357293 or NZ_CP042582_1_714581_713151 or NZ_CP042582_1_716222_714810 or NZ_CP042582_1_722218_720725 or NZ_CP042582_1_957143_958567
   KEGG R05099; MetaNetX MNXR109317

13. NAD kinase (GTP) (rxn10056_c0), EC 2.7.1.23
   NAD + GTP -> H+ + NADP + GDP  (cytosol)
   Genes: NZ_CP042582_1_3963143_3963841

14. NAD kinase (dATP) (rxn10057_c0), EC 2.7.1.23
   NAD + dATP -> H+ + NADP + dADP  (cytosol)
   Genes: NZ_CP042582_1_3963143_3963841

15. NAD kinase (dGTP) (rxn10058_c0), EC 2.7.1.23
   NAD + dGTP -> H+ + NADP + dGDP  (cytosol)
   Genes: NZ_CP042582_1_3963143_3963841

16. NAD kinase (dCTP) (rxn10059_c0), EC 2.7.1.23
   NAD + dCTP -> H+ + NADP + dCDP  (cytosol)
   Genes: NZ_CP042582_1_3963143_3963841

17. NAD kinase (dTTP) (rxn10060_c0), EC 2.7.1.23
   NAD + TTP -> H+ + NADP + dTDP  (cytosol)
   Genes: NZ_CP042582_1_3963143_3963841

18. Isocitrate:NADP+ oxidoreductase (decarboxylating) (rxn15022_c0), EC 1.1.1.42
   NADP + D-threo-Isocitric acid -> CO2 + 2-Oxoglutarate + NADPH  (cytosol)

19. Isocitrate:NADP+ oxidoreductase (decarboxylating) (rxn15023_c0), EC 1.1.1.42
   NADP + D-erythro-Isocitric acid -> CO2 + 2-Oxoglutarate + NADPH  (cytosol)

Genes: NZ_CP042582_1_3963143_3963841, NZ_CP042582_1_1453657_1452206, NZ_CP042582_1_1991479_1992948, NZ_CP042582_1_2425901_2427379, NZ_CP042582_1_2951513_2950020, NZ_CP042582_1_2965782_2967065, NZ_CP042582_1_3361473_3360076, NZ_CP042582_1_4032050_4030602, NZ_CP042582_1_4076537_4075089, NZ_CP042582_1_5062101_5063570, NZ_CP042582_1_5118414_5119880, NZ_CP042582_1_5321985_5320555, NZ_CP042582_1_5355824_5357293, NZ_CP042582_1_714581_713151, NZ_CP042582_1_722218_720725, NZ_CP042582_1_957101_958552, NZ_CP042582_1_1089417_1090826, NZ_CP042582_1_1793928_1795355, NZ_CP042582_1_1991488_1992942, NZ_CP042582_1_2965620_2967080, NZ_CP042582_1_3361461_3360064, NZ_CP042582_1_4664108_4662582, NZ_CP042582_1_5062149_5063594, NZ_CP042582_1_5118402_5119871, NZ_CP042582_1_5321976_5320555, NZ_CP042582_1_716222_714810, NZ_CP042582_1_957143_958567